GMP biosynthesis via salvage pathway in Methylocystis heyeri

Class: Purine metabolism. Proteins placed by automatic annotation (unreviewed entries).

Sub-pathway: GMP from guanine
Step 1 of 1: hypoxanthine phosphoribosyltransferase (EC 2.4.2.8); xanthine phosphoribosyltransferase (EC 2.4.2.22). Genes: gpt (H2LOC_008385, A0A6B8KBZ3)
  IMP + diphosphate = hypoxanthine + 5-phospho-alpha-D-ribose 1-diphosphate [RHEA:17973]
  GMP + diphosphate = guanine + 5-phospho-alpha-D-ribose 1-diphosphate [RHEA:25424]
  XMP + diphosphate = xanthine + 5-phospho-alpha-D-ribose 1-diphosphate [RHEA:10800]
